A KEGG organism pathway
Organism: Bacteroides helcogenes (Prokaryotes > Bacteria > Bacteroidota > Bacteroides)
Genes are placed on KEGG's reference pathway by orthology. The organism may not use every step.

Reactions
di-trans,poly-cis-Undecaprenyl diphosphate => di-trans,poly-cis-Undecaprenyl phosphate. di-trans,poly-cis-Undecaprenyl diphosphate + H2O <=> di-trans,poly-cis-Undecaprenyl phosphate + Orthophosphate (R05627, EC 3.6.1.27). Catalysed by undecaprenyl-diphosphatase: Bache_0749; undecaprenyl-diphosphatase: Bache_3038.
D-Alanine + (DAG)1 (Glc)2 (GlcNAc)1 (Gro)2 (*)1 (P)2 => (Ala)1 (DAG)1 (Glc)2 (GlcNAc)1 (Gro)2 (*)1 (P)2. ATP + D-Alanine + G13185 <=> AMP + Diphosphate + G13186 (R12812, EC 6.1.1.13). Catalysed by D-alanine--poly(phosphoribitol) ligase subunit 1: Bache_0292.
D-Alanine + (DAG)1 (Gal)2 (Glc)1 (Gro)2 (*)1 (P)2 => (Ala)1 (DAG)1 (Gal)2 (Glc)1 (Gro)2 (*)1 (P)2. ATP + D-Alanine + G13192 <=> AMP + Diphosphate + G13193 (R12904, EC 6.1.1.13). Catalysed by D-alanine--poly(phosphoribitol) ligase subunit 1: Bache_0292.
CDP-glycerol + 4-O-[(2R)-1-Glycerophospho]-N-acetyl-beta-D-mannosaminyl-(1->4)-N-acetyl-alpha-D-glucosaminyl-diphospho-ditrans,octacis-undecaprenol => PolyGroP-WTA. n CDP-glycerol + 4-O-[(2R)-1-Glycerophospho]-N-acetyl-beta-D-mannosaminyl-(1->4)-N-acetyl-alpha-D-glucosaminyl-diphospho-ditrans,octacis-undecaprenol <=> n CMP + PolyGroP-WTA (R12861, EC 2.7.8.12). Catalysed by CDP-glycerol glycerophosphotransferase: Bache_2120.
D-Alanine + alpha-Glycosylated WTA => (Ala)1 (Glc)1 (GlcNAc)1 (Gro)2 (ManNAc)1 (*)1 (P)2 (PP-Und)1. ATP + D-Alanine + alpha-Glycosylated WTA <=> AMP + Diphosphate + G13180 (R12863, EC 6.1.1.13). Catalysed by D-alanine--poly(phosphoribitol) ligase subunit 1: Bache_0292.
D-Alanine + beta-Glycosylated WTA => (Ala)1 (Glc)1 (GlcNAc)1 (Gro)1 (ManNAc)1 (Rib-ol)2 (*)1 (P)3 (PP-Und)1. ATP + D-Alanine + beta-Glycosylated WTA <=> AMP + Diphosphate + G13171 (R12867, EC 6.1.1.13). Catalysed by D-alanine--poly(phosphoribitol) ligase subunit 1: Bache_0292.
D-Alanine + alpha-O-GlcNAcylated WTA => (Ala)1 (GlcNAc)2 (Gro)2 (ManNAc)1 (Rib-ol)1 (*)1 (P)3 (PP-Und)1. ATP + D-Alanine + alpha-O-GlcNAcylated WTA <=> AMP + Diphosphate + G13175 (R12871, EC 6.1.1.13). Catalysed by D-alanine--poly(phosphoribitol) ligase subunit 1: Bache_0292.
D-Alanine + beta-O-GlcNAcylated WTA => (Ala)1 (GlcNAc)2 (Gro)2 (ManNAc)1 (Rib-ol)1 (*)1 (P)3 (PP-Und)1. ATP + D-Alanine + beta-O-GlcNAcylated WTA <=> AMP + Diphosphate + G13177 (R12873, EC 6.1.1.13). Catalysed by D-alanine--poly(phosphoribitol) ligase subunit 1: Bache_0292.
D-Alanine + (GlcNAc)2 (Gro)2 (ManNAc)1 (Rib-ol)1 (*)1 (P)3 (PP-Und)1 => (Ala)1 (GlcNAc)2 (Gro)2 (ManNAc)1 (Rib-ol)1 (*)1 (P)3 (PP-Und)1. ATP + D-Alanine + G13178 <=> AMP + Diphosphate + G13179 (R12875, EC 6.1.1.13). Catalysed by D-alanine--poly(phosphoribitol) ligase subunit 1: Bache_0292.

The pathway described above: Teichoic acid biosynthesis - Bacteroides helcogenes
KEGG pathway bhl00552
Class: Metabolism > Glycan biosynthesis and metabolism
